Glycerophospholipid metabolism in Coprococcus comes ERR1022476 (part 2 of 2)
Subsystem of AGORA2 Coprococcus comes ERR1022476, a genome-scale metabolic model of Coprococcus comes ERR1022476, version 2.01. It holds 178 reactions and 21 genes.

reaction | equation | compartment | EC | gene rule | PMID
PGSAAI17: anteisoheptadecanoyl-CDPdiacylglycerolsn-glycerol-3-phosphate 3-phosphatidyltransferase | CDP-1,2-dianteisoheptadecanoylglycerol (14-methyl-hexadecanoyl, anteiso-C17) + Glycerol 3-phosphate => CMP + H+ + Phosphatidylglycerophosphate (14-methyl-hexadecanoyl, anteiso-C17) | cytosol | 2.7.8.5 | ERR1022476.contigs.RAST.CDS.2356 or ERR1022476.contigs.RAST.CDS.414 | -
PGPPAI17: anteisoheptadecanoyl-Phosphatidylglycerophosphate phosphohydrolase | H2O + Phosphatidylglycerophosphate (14-methyl-hexadecanoyl, anteiso-C17) => Phosphatidylglycerol (14-methyl-hexadecanoyl, anteiso-C17) + phosphate | cytosol | 3.1.3.27 | ERR1022476.contigs.RAST.CDS.1233 | -
PSSAAI17: anteisoheptadecanoyl-CDPdiacylglycerol-serine O-phosphatidyltransferase | CDP-1,2-dianteisoheptadecanoylglycerol (14-methyl-hexadecanoyl, anteiso-C17) + L-serine => CMP + H+ + Phosphatidylserine (14-methyl-hexadecanoyl, anteiso-C17) | cytosol | 2.7.8.8 | ERR1022476.contigs.RAST.CDS.2147 | -
PSDAI17: anteisoheptadecanoyl-phosphatidylserine decarboxylase | H+ + Phosphatidylserine (14-methyl-hexadecanoyl, anteiso-C17) => CO2 + Phosphatidylethanolamine (14-methyl-hexadecanoyl, anteiso-C17) | cytosol | 4.1.1.65 | ERR1022476.contigs.RAST.CDS.2146 | -
G3PATI14: isotetradecanoyl-glycerol-3-phosphate O-acyltransferase | Glycerol 3-phosphate + H+ + fa1coa,Iso-C14:0 CoA Isotetradecanoyl-CoA => 1-isotetradecanoyl-sn-glycerol 3-phosphate (12-methyl-tridecanoyl, iso-C14) + CoA | cytosol | 2.3.1.15 | ERR1022476.contigs.RAST.CDS.2266 and ERR1022476.contigs.RAST.CDS.2750 | -
ACOAAGPATI14: isotetradecanoyl-1-acylglycerol-3-phosphate O-acyltransferase | 1-isotetradecanoyl-sn-glycerol 3-phosphate (12-methyl-tridecanoyl, iso-C14) + fa1coa,Iso-C14:0 CoA Isotetradecanoyl-CoA => CoA + H+ + 1,2-diisotetradecanoyl-sn-glycerol 3-phosphate (12-methyl-tridecanoyl, iso-C14) | cytosol | 2.3.1.51 | ERR1022476.contigs.RAST.CDS.415 or ERR1022476.contigs.RAST.CDS.766 | -
DASYNI14: isotetradecanoyl-phosphatidate cytidylyltransferase | CTP + H+ + 1,2-diisotetradecanoyl-sn-glycerol 3-phosphate (12-methyl-tridecanoyl, iso-C14) => CDP-1,2-diisotetradecanoylglycerol (12-methyl-tridecanoyl, iso-C14) + Diphosphate | cytosol | 2.7.7.41 | ERR1022476.contigs.RAST.CDS.61 | -
PGSAI14: isotetradecanoyl-CDPdiacylglycerolsn-glycerol-3-phosphate 3-phosphatidyltransferase | CDP-1,2-diisotetradecanoylglycerol (12-methyl-tridecanoyl, iso-C14) + Glycerol 3-phosphate => CMP + H+ + Phosphatidylglycerophosphate (12-methyltridecanoyl, iso-C14) | cytosol | 2.7.8.5 | ERR1022476.contigs.RAST.CDS.414 or ERR1022476.contigs.RAST.CDS.2356 | -
PGPPI14: isotetradecanoyl-Phosphatidylglycerophosphate phosphohydrolase | H2O + Phosphatidylglycerophosphate (12-methyltridecanoyl, iso-C14) => Phosphatidylglycerol (12-methyltridecanoyl, iso-C14) + phosphate | cytosol | 3.1.3.27 | ERR1022476.contigs.RAST.CDS.1233 | -
PSSAI14: isotetradecanoyl-CDPdiacylglycerol-serine O-phosphatidyltransferase | CDP-1,2-diisotetradecanoylglycerol (12-methyl-tridecanoyl, iso-C14) + L-serine => CMP + H+ + Phosphatidylserine (12-methyl-tridecanoyl, iso-C14) | cytosol | 2.7.8.8 | ERR1022476.contigs.RAST.CDS.2147 | -
PSDI14: isotetradecanoyl-phosphatidylserine decarboxylase | H+ + Phosphatidylserine (12-methyl-tridecanoyl, iso-C14) => CO2 + Phosphatidylethanolamine (12-methyl-tridecanoyl, iso-C14) | cytosol | 4.1.1.65 | ERR1022476.contigs.RAST.CDS.2146 | -
G3PATI15: isopentadecanoyl-glycerol-3-phosphate O-acyltransferase | Glycerol 3-phosphate + H+ + fa3coa,Iso-C15:0 CoA Isopentadecanoyl-CoA => 1-isopentadecanoyl-sn-glycerol 3-phosphate (13-methyl-tetradecanoyl, iso-C15) + CoA | cytosol | 2.3.1.15 | ERR1022476.contigs.RAST.CDS.2266 and ERR1022476.contigs.RAST.CDS.2750 | -
ACOAAGPATI15: isopentadecanoyl-1-acylglycerol-3-phosphate O-acyltransferase | 1-isopentadecanoyl-sn-glycerol 3-phosphate (13-methyl-tetradecanoyl, iso-C15) + fa3coa,Iso-C15:0 CoA Isopentadecanoyl-CoA => CoA + H+ + 1,2-diisopentadecanoyl-sn-glycerol 3-phosphate (13-methyl-tetradecanoyl, iso-C15) | cytosol | 2.3.1.51 | ERR1022476.contigs.RAST.CDS.766 or ERR1022476.contigs.RAST.CDS.415 | -
DASYNI15: isopentadecanoyl-phosphatidate cytidylyltransferase | CTP + H+ + 1,2-diisopentadecanoyl-sn-glycerol 3-phosphate (13-methyl-tetradecanoyl, iso-C15) => CDP-1,2-diisopentadecanoylglycerol (13-methyl-tetradecanoyl, iso-C15) + Diphosphate | cytosol | 2.7.7.41 | ERR1022476.contigs.RAST.CDS.61 | -
PGSAI15: isopentadecanoyl-CDPdiacylglycerolsn-glycerol-3-phosphate 3-phosphatidyltransferase | CDP-1,2-diisopentadecanoylglycerol (13-methyl-tetradecanoyl, iso-C15) + Glycerol 3-phosphate => CMP + H+ + Phosphatidylglycerophosphate (13-methyltetradecanoyl, iso-C15) | cytosol | 2.7.8.5 | ERR1022476.contigs.RAST.CDS.2356 or ERR1022476.contigs.RAST.CDS.414 | -
PGPPI15: isopentadecanoyl-Phosphatidylglycerophosphate phosphohydrolase | H2O + Phosphatidylglycerophosphate (13-methyltetradecanoyl, iso-C15) => Phosphatidylglycerol (13-methyltetradecanoyl, iso-C15) + phosphate | cytosol | 3.1.3.27 | ERR1022476.contigs.RAST.CDS.1233 | -
PSSAI15: isopentadecanoyl-CDPdiacylglycerol-serine O-phosphatidyltransferase | CDP-1,2-diisopentadecanoylglycerol (13-methyl-tetradecanoyl, iso-C15) + L-serine => CMP + H+ + Phosphatidylserine (13-methyl-tetradecanoyl, iso-C15) | cytosol | 2.7.8.8 | ERR1022476.contigs.RAST.CDS.2147 | -
PSDI15: isopentadecanoyl-phosphatidylserine decarboxylase | H+ + Phosphatidylserine (13-methyl-tetradecanoyl, iso-C15) => CO2 + Phosphatidylethanolamine (13-methyl-tetradecanoyl, iso-C15) | cytosol | 4.1.1.65 | ERR1022476.contigs.RAST.CDS.2146 | -
G3PATI16: isohexadecanoyl-glycerol-3-phosphate O-acyltransferase | Glycerol 3-phosphate + H+ + fa6coa,Iso-C16:0 CoA Isohexadecanoyl-CoA => 1-isohexadecanoyl-sn-glycerol 3-phosphate (14-methyl-pentadecanoyl, iso-C16) + CoA | cytosol | 2.3.1.15 | ERR1022476.contigs.RAST.CDS.2750 and ERR1022476.contigs.RAST.CDS.2266 | -
ACOAAGPATI16: isohexadecanoyl-1-acylglycerol-3-phosphate O-acyltransferase | 1-isohexadecanoyl-sn-glycerol 3-phosphate (14-methyl-pentadecanoyl, iso-C16) + fa6coa,Iso-C16:0 CoA Isohexadecanoyl-CoA => CoA + H+ + 1,2-diisohexadecanoyl-sn-glycerol 3-phosphate (14-methyl-pentadecanoyl, iso-C16) | cytosol | 2.3.1.51 | ERR1022476.contigs.RAST.CDS.415 or ERR1022476.contigs.RAST.CDS.766 | -
DASYNI16: isohexadecanoyl-phosphatidate cytidylyltransferase | CTP + H+ + 1,2-diisohexadecanoyl-sn-glycerol 3-phosphate (14-methyl-pentadecanoyl, iso-C16) => CDP-1,2-diisohexadecanoylglycerol (14-methyl-pentadecanoyl, iso-C16) + Diphosphate | cytosol | 2.7.7.41 | ERR1022476.contigs.RAST.CDS.61 | -
PGSAI16: isohexadecanoyl-CDPdiacylglycerolsn-glycerol-3-phosphate 3-phosphatidyltransferase | CDP-1,2-diisohexadecanoylglycerol (14-methyl-pentadecanoyl, iso-C16) + Glycerol 3-phosphate => CMP + H+ + Phosphatidylglycerophosphate (14-methylpentadecanoyl, iso-C16) | cytosol | 2.7.8.5 | ERR1022476.contigs.RAST.CDS.2356 or ERR1022476.contigs.RAST.CDS.414 | -
PGPPI16: isohexadecanoyl-Phosphatidylglycerophosphate phosphohydrolase | H2O + Phosphatidylglycerophosphate (14-methylpentadecanoyl, iso-C16) => Phosphatidylglycerol (14-methylpentadecanoyl, iso-C16) + phosphate | cytosol | 3.1.3.27 | ERR1022476.contigs.RAST.CDS.1233 | -
PSSAI16: isohexadecanoyl-CDPdiacylglycerol-serine O-phosphatidyltransferase | CDP-1,2-diisohexadecanoylglycerol (14-methyl-pentadecanoyl, iso-C16) + L-serine => CMP + H+ + Phosphatidylserine (14-methyl-pentadecanoyl, iso-C16) | cytosol | 2.7.8.8 | ERR1022476.contigs.RAST.CDS.2147 | -
PSDI16: isohexadecanoyl-phosphatidylserine decarboxylase | H+ + Phosphatidylserine (14-methyl-pentadecanoyl, iso-C16) => CO2 + Phosphatidylethanolamine (14-methyl-pentadecanoyl, iso-C16) | cytosol | 4.1.1.65 | ERR1022476.contigs.RAST.CDS.2146 | -
G3PATI17: isoheptadecanoyl-glycerol-3-phosphate O-acyltransferase | Glycerol 3-phosphate + fa11coa, Iso-C17:0 CoA Isoheptadecanoyl-CoA => 1-isoheptadecanoyl-sn-glycerol 3-phosphate (15-methyl-hexadecanoyl, iso-C17) + CoA | cytosol | 2.3.1.15 | ERR1022476.contigs.RAST.CDS.2266 and ERR1022476.contigs.RAST.CDS.2750 | -
ACOAAGPATI17: isoheptadecanoyl-1-acylglycerol-3-phosphate O-acyltransferase | 1-isoheptadecanoyl-sn-glycerol 3-phosphate (15-methyl-hexadecanoyl, iso-C17) + fa11coa, Iso-C17:0 CoA Isoheptadecanoyl-CoA => CoA + 1,2-diisoheptadecanoyl-sn-glycerol 3-phosphate (15-methyl-hexadecanoyl, iso-C17) | cytosol | 2.3.1.51 | ERR1022476.contigs.RAST.CDS.766 or ERR1022476.contigs.RAST.CDS.415 | -
DASYNI17: isoheptadecanoyl-phosphatidate cytidylyltransferase | CTP + H+ + 1,2-diisoheptadecanoyl-sn-glycerol 3-phosphate (15-methyl-hexadecanoyl, iso-C17) => CDP-1,2-diisoheptadecanoylglycerol (15-methyl-hexadecanoyl, iso-C17) + Diphosphate | cytosol | 2.7.7.41 | ERR1022476.contigs.RAST.CDS.61 | -
PGSAI17: isoheptadecanoyl-CDPdiacylglycerolsn-glycerol-3-phosphate 3-phosphatidyltransferase | CDP-1,2-diisoheptadecanoylglycerol (15-methyl-hexadecanoyl, iso-C17) + Glycerol 3-phosphate => CMP + H+ + Phosphatidylglycerophosphate (15-methyl-hexadecanoyl, iso-C17) | cytosol | 2.7.8.5 | ERR1022476.contigs.RAST.CDS.414 or ERR1022476.contigs.RAST.CDS.2356 | -
PGPPI17: isoheptadecanoyl-Phosphatidylglycerophosphate phosphohydrolase | H2O + Phosphatidylglycerophosphate (15-methyl-hexadecanoyl, iso-C17) => Phosphatidylglycerol (15-methyl-hexadecanoyl, iso-C17) + phosphate | cytosol | 3.1.3.27 | ERR1022476.contigs.RAST.CDS.1233 | -
PSSAI17: isoheptadecanoyl-CDPdiacylglycerol-serine O-phosphatidyltransferase | CDP-1,2-diisoheptadecanoylglycerol (15-methyl-hexadecanoyl, iso-C17) + L-serine => CMP + H+ + Phosphatidylserine (15-methyl-hexadecanoyl, iso-C17) | cytosol | 2.7.8.8 | ERR1022476.contigs.RAST.CDS.2147 | -
PSDI17: isoheptadecanoyl-phosphatidylserine decarboxylase | H+ + Phosphatidylserine (15-methyl-hexadecanoyl, iso-C17) => CO2 + Phosphatidylethanolamine (15-methyl-hexadecanoyl, iso-C17) | cytosol | 4.1.1.65 | ERR1022476.contigs.RAST.CDS.2146 | -
G3PCT: glycerol-3-phosphate cytidylyltransferase | CTP + Glycerol 3-phosphate + H+ => CDPglycerol + Diphosphate | cytosol | 2.7.7.39 | - | -
G3PD1: Glycerol-3-Phosphate Dehydrogenase (NAD) | Glycerol 3-phosphate + NAD+ <=> Dihydroxyacetone phosphate + H+ + NADH | cytosol | 1.1.1.94 | ERR1022476.contigs.RAST.CDS.2267 | -
G3PD2: glycerol-3-phosphate dehydrogenase (NADP) | Glycerol 3-phosphate + NADP+ => Dihydroxyacetone phosphate + H+ + NADPH | cytosol | 1.1.1.94 | ERR1022476.contigs.RAST.CDS.2267 | -
PSSA140: Phosphatidylserine syntase (n-C14:0) | CDP-1,2-ditetradecanoylglycerol + L-serine => CMP + H+ + phosphatidylserine (ditetradecanoyl, n-C14:0) | cytosol | 2.7.8.8 | ERR1022476.contigs.RAST.CDS.2147 | -
PSD140: Phosphatidylserine decarboxylase (n-C14:0) | H+ + phosphatidylserine (ditetradecanoyl, n-C14:0) => CO2 + phosphatidylethanolamine (ditetradecanoyl, n-C14:0) | cytosol | 4.1.1.65 | ERR1022476.contigs.RAST.CDS.2146 | -
DAGK120: diacylglycerol kinase (n-C12:0) | 1,2-Diacyl-sn-glycerol (didodecanoyl, n-C12:0) + ATP => ADP + H+ + 1,2-didodecanoyl-sn-glycerol 3-phosphate | cytosol | 2.7.1.107 | ERR1022476.contigs.RAST.CDS.821 | -
DAGK140: diacylglycerol kinase (n-C14:0) | 1,2-Diacyl-sn-glycerol (ditetradecanoyl, n-C14:0) + ATP => ADP + H+ + 1,2-ditetradecanoyl-sn-glycerol 3-phosphate | cytosol | 2.7.1.107 | ERR1022476.contigs.RAST.CDS.821 | -
DAGK141: diacylglycerol kinase (n-C14:1) | 1,2-Diacyl-sn-glycerol (ditetradec-7-enoyl, n-C14:1) + ATP => ADP + H+ + 1,2-ditetradec-7-enoyl-sn-glycerol 3-phosphate | cytosol | 2.7.1.107 | ERR1022476.contigs.RAST.CDS.821 | -
DAGK160: diacylglycerol kinase (n-C16:0) | 1,2-Diacyl-sn-glycerol (dihexadecanoyl, n-C16:0) + ATP => ADP + H+ + 1,2-dihexadecanoyl-sn-glycerol 3-phosphate | cytosol | 2.7.1.107 | ERR1022476.contigs.RAST.CDS.821 | -
DAGK161: diacylglycerol kinase (n-C16:1) | 1,2-Diacyl-sn-glycerol (dihexadec-9-enoyl, n-C16:1) + ATP => ADP + H+ + 1,2-dihexadec-9-enoyl-sn-glycerol 3-phosphate | cytosol | 2.7.1.107 | ERR1022476.contigs.RAST.CDS.821 | -
DAGK180: diacylglycerol kinase (n-C18:0) | 1,2-Diacyl-sn-glycerol (dioctadecanoyl, n-C18:0) + ATP => ADP + H+ + 1,2-dioctadecanoyl-sn-glycerol 3-phosphate | cytosol | 2.7.1.107 | ERR1022476.contigs.RAST.CDS.821 | -
DAGK181: diacylglycerol kinase (n-C18:1) | 1,2-Diacyl-sn-glycerol (dioctadec-11-enoyl, n-C18:1) + ATP => ADP + H+ + 1,2-dioctadec-11-enoyl-sn-glycerol 3-phosphate | cytosol | 2.7.1.107 | ERR1022476.contigs.RAST.CDS.821 | -
GPDDA1: Glycerophosphodiester Phosphodiesterase (Glycerophosphocholine) | sn-Glycero-3-phosphocholine + H2O => Choline + Glycerol 3-phosphate + H+ | cytosol | 3.1.4.2, 3.1.4.46 | ERR1022476.contigs.RAST.CDS.285 or ERR1022476.contigs.RAST.CDS.1150 | -
IAHDGK: anteisoheptadecanoyl-Diacylglycerol kinase | 1,2-Dianteisoheptadecanoyl-sn-glycerol + ATP => ADP + H+ + 1,2-dianteisoheptadecanoyl-sn-glycerol 3-phosphate (14-methyl-hexadecanoyl, anteiso-C17) | cytosol | 2.7.1.107 | ERR1022476.contigs.RAST.CDS.821 | -
IAPDGK: anteisopentadecanoyl-Diacylglycerol kinase | 1,2-Dianteisopentadecanoyl-sn-glycerol + ATP => ADP + H+ + 1,2-dianteisopentadecanoyl-sn-glycerol 3-phosphate (12-methyl-tetradecanoyl, anteiso-C15) | cytosol | 2.7.1.107 | ERR1022476.contigs.RAST.CDS.821 | -
IHDGK: isoheptadecanoyl-Diacylglycerol kinase | 1,2-Diisoheptadecanoyl-sn-glycerol + ATP => ADP + H+ + 1,2-diisoheptadecanoyl-sn-glycerol 3-phosphate (15-methyl-hexadecanoyl, iso-C17) | cytosol | 2.7.1.107 | ERR1022476.contigs.RAST.CDS.821 | -
IHXDGK: isohexadecanoyl-Diacylglycerol kinase | 1,2-Diisohexadecanoyl-sn-glycerol + ATP => ADP + H+ + 1,2-diisohexadecanoyl-sn-glycerol 3-phosphate (14-methyl-pentadecanoyl, iso-C16) | cytosol | 2.7.1.107 | ERR1022476.contigs.RAST.CDS.821 | -
IPDGK: isopentadecanoyl-Diacylglycerol kinase | 1,2-Diisopentadecanoyl-sn-glycerol + ATP => ADP + H+ + 1,2-diisopentadecanoyl-sn-glycerol 3-phosphate (13-methyl-tetradecanoyl, iso-C15) | cytosol | 2.7.1.107 | ERR1022476.contigs.RAST.CDS.821 | -
ITDGK: isotetradecanoyl-Diacylglycerol kinase | 1,2-Diisotetradecanoyl-sn-glycerol + ATP => ADP + H+ + 1,2-diisotetradecanoyl-sn-glycerol 3-phosphate (12-methyl-tridecanoyl, iso-C14) | cytosol | 2.7.1.107 | ERR1022476.contigs.RAST.CDS.821 | -
LPLIPAL1E120: Lysophospholipase L1 (2-acylglycerophosphoethanolamine, n-C12:0) | 1-Acyl-sn-glycero-3-phosphoethanolamine (n-C12:0) + H2O => laurate + sn-Glycero-3-phosphoethanolamine + H+ | cytosol | 3.1.1.5 | ERR1022476.contigs.RAST.CDS.1823 | -
GPDDA2: Glycerophosphodiester phosphodiesterase (Glycerophosphoethanolamine) | sn-Glycero-3-phosphoethanolamine + H2O => Ethanolamine + Glycerol 3-phosphate + H+ | cytosol | 3.1.4.46 | ERR1022476.contigs.RAST.CDS.285 or ERR1022476.contigs.RAST.CDS.1150 | -
LPLIPAL1E140: Lysophospholipase L1 (2-acylglycerophosphoethanolamine, n-C14:0) | 1-Acyl-sn-glycero-3-phosphoethanolamine (n-C14:0) + H2O => sn-Glycero-3-phosphoethanolamine + H+ + tetradecanoate (n-C14:0) | cytosol | 3.1.1.5 | ERR1022476.contigs.RAST.CDS.1823 | -
LPLIPAL1E141: Lysophospholipase L1 (2-acylglycerophosphoethanolamine, n-C14:1) | 1-Acyl-sn-glycero-3-phosphoethanolamine (n-C14:1) + H2O => sn-Glycero-3-phosphoethanolamine + H+ + tetradecenoate (n-C14:1) | cytosol | 3.1.1.5 | ERR1022476.contigs.RAST.CDS.1823 | -
LPLIPAL1E160: Lysophospholipase L1 (2-acylglycerophosphoethanolamine, n-C16:0) | 1-Acyl-sn-glycero-3-phosphoethanolamine (n-C16:0) + H2O => sn-Glycero-3-phosphoethanolamine + H+ + Hexadecanoate (n-C16:0) | cytosol | 3.1.1.5 | ERR1022476.contigs.RAST.CDS.1823 | -
LPLIPAL1E161: Lysophospholipase L1 (2-acylglycerophosphoethanolamine, n-C16:1) | 1-Acyl-sn-glycero-3-phosphoethanolamine (n-C16:1) + H2O => sn-Glycero-3-phosphoethanolamine + H+ + Hexadecenoate (n-C16:1) | cytosol | 3.1.1.5 | ERR1022476.contigs.RAST.CDS.1823 | -
LPLIPAL1E180: Lysophospholipase L1 (2-acylglycerophosphoethanolamine, n-C18:0) | 1-Acyl-sn-glycero-3-phosphoethanolamine (n-C18:0) + H2O => sn-Glycero-3-phosphoethanolamine + H+ + octadecanoate (n-C18:0) | cytosol | 3.1.1.5 | ERR1022476.contigs.RAST.CDS.1823 | -
LPLIPAL1E181: Lysophospholipase L1 (2-acylglycerophosphoethanolamine, n-C18:1) | 1-Acyl-sn-glycero-3-phosphoethanolamine (n-C18:1) + H2O => sn-Glycero-3-phosphoethanolamine + H+ + octadecenoate (n-C18:1) | cytosol | 3.1.1.5 | ERR1022476.contigs.RAST.CDS.1823 | -
LPLIPAL1G120: Lysophospholipase L1 (2-acylglycerophosphoglycerol, n-C12:0) | 1-Acyl-sn-glycero-3-phosphoglycerol (n-C12:0) + H2O => laurate + Glycerophosphoglycerol + H+ | cytosol | 3.1.1.5 | ERR1022476.contigs.RAST.CDS.1823 | -
GPDDA4: Glycerophosphodiester phosphodiesterase (Glycerophosphoglycerol) | Glycerophosphoglycerol + H2O => Glycerol 3-phosphate + Glycerol + H+ | cytosol | 3.1.4.46 | ERR1022476.contigs.RAST.CDS.285 or ERR1022476.contigs.RAST.CDS.1150 | -
LPLIPAL1G140: Lysophospholipase L1 (2-acylglycerophosphoglycerol, n-C14:0) | 1-Acyl-sn-glycero-3-phosphoglycerol (n-C14:0) + H2O => Glycerophosphoglycerol + H+ + tetradecanoate (n-C14:0) | cytosol | 3.1.1.5 | ERR1022476.contigs.RAST.CDS.1823 | -
LPLIPAL1G141: Lysophospholipase L1 (2-acylglycerophosphoglycerol, n-C14:1) | 1-Acyl-sn-glycero-3-phosphoglycerol (n-C14:1) + H2O => Glycerophosphoglycerol + H+ + tetradecenoate (n-C14:1) | cytosol | 3.1.1.5 | ERR1022476.contigs.RAST.CDS.1823 | -
LPLIPAL1G160: Lysophospholipase L1 (2-acylglycerophosphoglycerol, n-C16:0) | 1-Acyl-sn-glycero-3-phosphoglycerol (n-C16:0) + H2O => Glycerophosphoglycerol + H+ + Hexadecanoate (n-C16:0) | cytosol | 3.1.1.5 | ERR1022476.contigs.RAST.CDS.1823 | -
LPLIPAL1G161: Lysophospholipase L1 (2-acylglycerophosphoglycerol, n-C16:1) | 1-Acyl-sn-glycero-3-phosphoglycerol (n-C16:1) + H2O => Glycerophosphoglycerol + H+ + Hexadecenoate (n-C16:1) | cytosol | 3.1.1.5 | ERR1022476.contigs.RAST.CDS.1823 | -
LPLIPAL1G180: Lysophospholipase L1 (2-acylglycerophosphoglycerol, n-C18:0) | 1-Acyl-sn-glycero-3-phosphoglycerol (n-C18:0) + H2O => Glycerophosphoglycerol + H+ + octadecanoate (n-C18:0) | cytosol | 3.1.1.5 | ERR1022476.contigs.RAST.CDS.1823 | -
LPLIPAL1G181: Lysophospholipase L1 (2-acylglycerophosphoglycerol, n-C18:1) | 1-Acyl-sn-glycero-3-phosphoglycerol (n-C18:1) + H2O => Glycerophosphoglycerol + H+ + octadecenoate (n-C18:1) | cytosol | 3.1.1.5 | ERR1022476.contigs.RAST.CDS.1823 | -
LPLIPAL2A120: Lysophospholipase L2 (2-acylglycerophosphotidate, n-C12:0) | 2-dodecanoyl-sn-glycerol 3-phosphate + H2O => laurate + Glycerol 3-phosphate + 2 H+ | cytosol | 3.1.1.5 | ERR1022476.contigs.RAST.CDS.1823 | -
LPLIPAL2A140: Lysophospholipase L2 (2-acylglycerophosphotidate, n-C14:0) | 2-tetradecanoyl-sn-glycerol 3-phosphate + H2O => Glycerol 3-phosphate + 2 H+ + tetradecanoate (n-C14:0) | cytosol | 3.1.1.5 | ERR1022476.contigs.RAST.CDS.1823 | -
LPLIPAL2A141: Lysophospholipase L2 (2-acylglycerophosphotidate, n-C14:1) | 2-tetradec-7-enoyl-sn-glycerol 3-phosphate + H2O => Glycerol 3-phosphate + 2 H+ + tetradecenoate (n-C14:1) | cytosol | 3.1.1.5 | ERR1022476.contigs.RAST.CDS.1823 | -
LPLIPAL2A160: Lysophospholipase L2 (2-acylglycerophosphotidate, n-C16:0) | 2-hexadecanoyl-sn-glycerol 3-phosphate + H2O => Glycerol 3-phosphate + 2 H+ + Hexadecanoate (n-C16:0) | cytosol | 3.1.1.5 | ERR1022476.contigs.RAST.CDS.1823 | -
LPLIPAL2A161: Lysophospholipase L2 (2-acylglycerophosphotidate, n-C16:1) | 2-hexadec-9-enoyl-sn-glycerol 3-phosphate + H2O => Glycerol 3-phosphate + 2 H+ + Hexadecenoate (n-C16:1) | cytosol | 3.1.1.5 | ERR1022476.contigs.RAST.CDS.1823 | -
LPLIPAL2A180: Lysophospholipase L2 (2-acylglycerophosphotidate, n-C18:0) | 2-octadecanoyl-sn-glycerol 3-phosphate + H2O => Glycerol 3-phosphate + 2 H+ + octadecanoate (n-C18:0) | cytosol | 3.1.1.5 | ERR1022476.contigs.RAST.CDS.1823 | -
LPLIPAL2A181: Lysophospholipase L2 (2-acylglycerophosphotidate, n-C18:1) | 2-octadec-11-enoyl-sn-glycerol 3-phosphate + H2O => Glycerol 3-phosphate + 2 H+ + octadecenoate (n-C18:1) | cytosol | 3.1.1.5 | ERR1022476.contigs.RAST.CDS.1823 | -
LPLIPAL2E120: Lysophospholipase L2 (2-acylglycerophosphoethanolamine, n-C12:0) | 2-Acyl-sn-glycero-3-phosphoethanolamine (n-C12:0) + H2O => laurate + sn-Glycero-3-phosphoethanolamine + H+ | cytosol | 3.1.1.5 | ERR1022476.contigs.RAST.CDS.1823 | -
LPLIPAL2E140: Lysophospholipase L2 (2-acylglycerophosphoethanolamine, n-C14:0) | 2-Acyl-sn-glycero-3-phosphoethanolamine (n-C14:0) + H2O => sn-Glycero-3-phosphoethanolamine + H+ + tetradecanoate (n-C14:0) | cytosol | 3.1.1.5 | ERR1022476.contigs.RAST.CDS.1823 | -
LPLIPAL2E141: Lysophospholipase L2 (2-acylglycerophosphoethanolamine, n-C14:1) | 2-Acyl-sn-glycero-3-phosphoethanolamine (n-C14:1) + H2O => sn-Glycero-3-phosphoethanolamine + H+ + tetradecenoate (n-C14:1) | cytosol | 3.1.1.5 | ERR1022476.contigs.RAST.CDS.1823 | -
LPLIPAL2E160: Lysophospholipase L2 (2-acylglycerophosphoethanolamine, n-C16:0) | 2-Acyl-sn-glycero-3-phosphoethanolamine (n-C16:0) + H2O => sn-Glycero-3-phosphoethanolamine + H+ + Hexadecanoate (n-C16:0) | cytosol | 3.1.1.5 | ERR1022476.contigs.RAST.CDS.1823 | -
LPLIPAL2E161: Lysophospholipase L2 (2-acylglycerophosphoethanolamine, n-C16:1) | 2-Acyl-sn-glycero-3-phosphoethanolamine (n-C16:1) + H2O => sn-Glycero-3-phosphoethanolamine + H+ + Hexadecenoate (n-C16:1) | cytosol | 3.1.1.5 | ERR1022476.contigs.RAST.CDS.1823 | -
LPLIPAL2E180: Lysophospholipase L2 (2-acylglycerophosphoethanolamine, n-C18:0) | 2-Acyl-sn-glycero-3-phosphoethanolamine (n-C18:0) + H2O => sn-Glycero-3-phosphoethanolamine + H+ + octadecanoate (n-C18:0) | cytosol | 3.1.1.5 | ERR1022476.contigs.RAST.CDS.1823 | -
LPLIPAL2E181: Lysophospholipase L2 (2-acylglycerophosphoethanolamine, n-C18:1) | 2-Acyl-sn-glycero-3-phosphoethanolamine (n-C18:1) + H2O => sn-Glycero-3-phosphoethanolamine + H+ + octadecenoate (n-C18:1) | cytosol | 3.1.1.5 | ERR1022476.contigs.RAST.CDS.1823 | -
LPLIPAL2G120: Lysophospholipase L2 (2-acylglycerophosphoglycerol, n-C12:0) | 2-Acyl-sn-glycero-3-phosphoglycerol (n-C12:0) + H2O => laurate + Glycerophosphoglycerol + H+ | cytosol | 3.1.1.5 | ERR1022476.contigs.RAST.CDS.1823 | -
LPLIPAL2G140: Lysophospholipase L2 (2-acylglycerophosphoglycerol, n-C14:0) | 2-Acyl-sn-glycero-3-phosphoglycerol (n-C14:0) + H2O => Glycerophosphoglycerol + H+ + tetradecanoate (n-C14:0) | cytosol | 3.1.1.5 | ERR1022476.contigs.RAST.CDS.1823 | -
LPLIPAL2G141: Lysophospholipase L2 (2-acylglycerophosphoglycerol, n-C14:1) | 2-Acyl-sn-glycero-3-phosphoglycerol (n-C14:1) + H2O => Glycerophosphoglycerol + H+ + tetradecenoate (n-C14:1) | cytosol | 3.1.1.5 | ERR1022476.contigs.RAST.CDS.1823 | -
LPLIPAL2G160: Lysophospholipase L2 (2-acylglycerophosphoglycerol, n-C16:0) | 2-Acyl-sn-glycero-3-phosphoglycerol (n-C16:0) + H2O => Glycerophosphoglycerol + H+ + Hexadecanoate (n-C16:0) | cytosol | 3.1.1.5 | ERR1022476.contigs.RAST.CDS.1823 | -
LPLIPAL2G161: Lysophospholipase L2 (2-acylglycerophosphoglycerol, n-C16:1) | 2-Acyl-sn-glycero-3-phosphoglycerol (n-C16:1) + H2O => Glycerophosphoglycerol + H+ + Hexadecenoate (n-C16:1) | cytosol | 3.1.1.5 | ERR1022476.contigs.RAST.CDS.1823 | -
LPLIPAL2G180: Lysophospholipase L2 (2-acylglycerophosphoglycerol, n-C18:0) | 2-Acyl-sn-glycero-3-phosphoglycerol (n-C18:0) + H2O => Glycerophosphoglycerol + H+ + octadecanoate (n-C18:0) | cytosol | 3.1.1.5 | ERR1022476.contigs.RAST.CDS.1823 | -
LPLIPAL2G181: Lysophospholipase L2 (2-acylglycerophosphoglycerol, n-C18:1) | 2-Acyl-sn-glycero-3-phosphoglycerol (n-C18:1) + H2O => Glycerophosphoglycerol + H+ + octadecenoate (n-C18:1) | cytosol | 3.1.1.5 | ERR1022476.contigs.RAST.CDS.1823 | -